Vitamins and Cofactor Biosynthesis in Jatrophihabitans endophyticus DSM 45627
Subsystem of EMBL GEMs Jatrophihabitans endophyticus DSM 45627, a genome-scale metabolic model of Jatrophihabitans endophyticus DSM 45627. It holds 11 reactions and 10 genes.
The model file names no subsystems; reactions are grouped by the subsystem or pathway that their identifiers have in BiGG, VMH, KEGG or MetaCyc, so a group may be only a fragment of its pathway.

1. Acyl Carrier Protein Synthase, EC 3.6.1.-
   CoA + H2O -> 2 H+ + Pantetheine 4'-phosphate + Adenosine 3',5'-bisphosphate  (cytosol)
   Genes: WP_073387983.1

2. Futalosine synthase
   Chorismate + H+ + IMP + Phosphoenolpyruvate -> CO2 + 2 Phosphate + Pyruvate + Futalosine  (cytosol)
   Genes: WP_073391637.1

3. Futalosine hydrolase, EC 3.2.2.26
   H2O + Futalosine -> Hypoxanthine + De-hypoxanthine futalosine  (cytosol)

4. Dehypoxanthinylfutalosine cyclase
   2 S-Adenosyl-L-methionine + 2 Flavodoxin reduced + De-hypoxanthine futalosine -> 2 5'-Deoxyadenosine + 2 Flavodoxin semi oxidized + 2 L-Methionine + Cyclic de-hypoxanthine futalosine  (cytosol)
   Genes: WP_073391633.1 or WP_073391641.1

5. 1,4-dihydroxy-6-naphthoate synthase
   Cyclic de-hypoxanthine futalosine -> 1,4-Dihydroxy-2-naphthoate + D-Glyceraldehyde  (cytosol)
   Genes: WP_084181347.1

6. Hydroxymethylpyrimidine kinase (CTP)
   4-Amino-5-hydroxymethyl-2-methylpyrimidine + CTP -> 4-Amino-2-methyl-5-phosphomethylpyrimidine + CDP + H+  (cytosol)
   Genes: WP_073384685.1

7. Hydroxymethylpyrimidine kinase (UTP)
   4-Amino-5-hydroxymethyl-2-methylpyrimidine + UTP -> 4-Amino-2-methyl-5-phosphomethylpyrimidine + H+ + UDP  (cytosol)
   Genes: WP_073384685.1

8. Hydroxymethylpyrimidine kinase (GTP)
   4-Amino-5-hydroxymethyl-2-methylpyrimidine + GTP -> 4-Amino-2-methyl-5-phosphomethylpyrimidine + GDP + H+  (cytosol)
   Genes: WP_073384685.1

9. 2C-methyl-D-erythritol 2,4 cyclodiphosphate dehydratase
   2-C-methyl-D-erythritol 2,4-cyclodiphosphate + H+ + Ferredoxin (reduced form 4:2) -> 1-hydroxy-2-methyl-2-(E)-butenyl 4-diphosphate + H2O + Ferredoxin (oxidized form 4:2)  (cytosol)
   Genes: WP_073390808.1

10. 5,10-methylenetetrahydrofolate reductase (FADH2), EC 1.7.99.5
   FADH2 + H+ + 5,10-Methylenetetrahydrofolate -> 5-Methyltetrahydrofolate + FAD  (cytosol)
   Genes: WP_073386136.1 or WP_073391527.1

11. Phosphopantothenate-cysteine ligase, EC 6.3.2.5
   D-4'-Phosphopantothenate + CTP + L-Cysteine -> N-((R)-4-Phosphopantothenoyl)-L-cysteine + CDP + H+ + Phosphate  (cytosol)
   Genes: WP_073390663.1